Organism: Oryza brachyantha
Source: PlantRegMap (part 2 of 3)
Method: promoter scan with the factor's binding motif, no further support

Genes with the motif in their promoter, continued:
OB03G44890, OB11G17640, OB11G24070, OB04G14540, OB02G10430, OB0332G10010, OB07G16990, OB04G21810, OB08G30830, OB06G10130, OB08G29520, OB09G10730, OB06G35190, OB02G42740, OB01G51160, OB08G21350, OB12G26580, OB07G31380, OB08G27090, OB09G26740, EPlOBRG00000001214, OB01G49750, OB01G36250, OB02G28060, OB08G17350,
OB01G40780, OB01G10880, OB01G12900, OB02G38840, OB01G22190, OB05G23380, OB02G14440, OB07G14840, OB09G12760, OB08G11530, OB05G30420, OB07G18570, OB02G18260, OB10G16730, OB02G43120, OB09G21960, OB0116G10050, OB12G19880, OB12G15090, OB03G44500, OB05G17030, OB02G38100, OB05G12540, OB07G13530, OB01G49030,
OB06G35520, OB06G16210, OB02G16730, OB05G13490, OB08G11170, OB11G20770, OB01G16830, OB04G18240, OB07G17530, OB07G22500, OB07G20890, OB04G35510, OB03G32330, OB05G19200, OB05G16520, OB07G13790, OB12G21200, OB07G20800, OB11G12640, OB05G27310, OB02G25490, OB06G25260, OB03G38580, OB09G12590, OB03G47770,
OB08G14370, OB10G26590, OB03G39420, OB01G26560, OB02G36920, OB05G24080, OB06G20060, OB04G11330, OB12G20650, OB03G16030, OB05G33480, OB02G35200, OB02G28650, OB02G45110, OB0215G10010, OB01G35780, OB11G23210, OB02G24550, OB02G35080, OB01G47870, OB03G11010, OB05G11530, OB09G26140, OB06G28930, OB03G27660,
OB10G12030, OB07G22930, OB10G18900, OB02G19770, OB04G14300, OB12G19470, OB09G21210, OB07G10810, OB02G32980, OB07G26270, OB07G30200, OB04G28310, OB02G18160, OB03G33860, OB05G16480, OB01G31000, OB07G25320, OB05G35760, OB05G32230, OB08G21500, OB06G32110, OB08G17380, OB05G26250, OB07G30430, OB03G42160,
OB03G19260, OB04G10170, OB02G37280, OB04G20880, OB11G11510, OB05G16490, OB09G15310, OB05G18120, OB0053G10020, OB02G20610, OB11G19540, OB06G22830, OB02G23580, OB05G18830, OB04G32010, OB08G28020, OB12G10660, OB06G25640, OB03G45930, OB02G38560, OB12G20130, OB02G27760, OB07G15140, OB09G22560, OB03G35790,
OB01G35730, OB12G19170, OB05G16610, EPlOBRG00000001248, OB04G25510, OB03G31500, OB03G26700, OB01G23490, OB07G19620, OB05G33550, OB08G20730, OB05G33930, OB08G13480, OB09G26480, OB10G21970, OB10G10650, OB08G30890, OB10G10620, OB11G19810, OB08G30200, OB01G26590, OB06G28450, OB05G35190, OB03G33530, OB02G42850,
OB03G19800, OB10G24070, OB03G46120, OB04G37250, OB10G20970, OB08G17520, OB02G40430, OB01G26040, OB02G21460, OB02G15850, OB0076G10050, OB03G43420, OB02G42670, OB10G14950, OB02G44960, OB09G18670, OB01G15090, OB10G18640, OB09G24160, EPlOBRG00000000066, OB10G15000, OB02G38880, OB01G27960, OB05G28560, OB01G28260,
OB07G17210, OB04G29320, OB05G19800, OB01G15960, OB09G16060, OB07G22400, OB01G21160, OB05G24840, OB01G20970, OB05G22500, OB07G14480, OB03G33850, OB06G22570, OB01G26870, OB01G20890, OB10G17270, OB08G27800, OB01G25500, OB01G14240, OB03G27970, OB10G25800, OB04G15340, OB06G30450, OB07G30700, OB10G17500,
OB12G24400, OB04G35710, OB09G15520, OB06G33670, OB09G23740, OB03G44990, OB06G31240, OB10G22390, OB09G24970, OB12G21560, OB01G33200, OB11G12320, OB02G13410, OB06G26390, OB04G28400, OB03G44840, OB07G32510, OB02G10220, OB02G38460, OB04G12910, OB01G49150, OB06G33710, OB12G23380, OB04G14450, OB02G37080,
OB03G30700, OB0068G10040, OB07G15340, OB02G30990, OB03G36730, OB01G51510, OB04G24800, OB01G13520, OB0176G10010, OB06G29290, OB06G23640, OB07G16290, OB11G22300, OB08G19500, OB04G21480, OB0051G10050, OB01G37490, OB09G19500, OB03G22710, OB05G11870, OB02G20770, EPlOBRG00000001010, OB07G22470, OB02G39570, OB01G53910,
OB01G30310, OB03G44640, OB07G13300, OB10G20080, OB01G54980, EPlOBRG00000002012, OB04G35910, OB04G26070, OB09G13240, OB03G28980, OB01G23660, OB02G24770, OB07G19240, OB0044G10100, OB07G10440, OB01G32960, OB01G47890, OB11G18740, OB07G28210, OB01G35290, OB10G22190, OB01G22670, OB03G29130, OB06G18680, OB02G31270,
OB05G27780, OB01G41110, OB08G16010, OB01G29210, OB0048G10020, OB08G24920, OB05G25850, OB03G23960, OB07G25450, OB12G16910, OB07G32560, OB03G41910, OB08G27230, OB12G22880, OB07G13670, OB11G26290, OB04G20590, OB03G40750, OB03G26100, OB12G25750, OB09G11290, OB12G26090, OB05G24680, OB11G10720, OB05G25660,
OB11G14000, OB05G31780, OB03G46630, OB08G14090, OB07G17300, OB01G22310, OB0126G10010, OB07G30270, OB03G28510, OB06G29680, OB11G11120, OB04G22140, OB02G11300, OB01G30790, OB05G11460, OB11G27530, OB07G16170, OB02G15980, OB0102G10010, OB02G35610, OB03G42830, OB02G17630, OB01G21340, OB12G14030, OB08G24000,
OB08G24540, OB03G17060, OB02G11810, OB06G17970, OB03G43380, OB02G36280, OB02G24650, OB02G26210, OB09G23100, OB12G24480, OB06G18580, OB07G22120, OB01G20490, OB08G15670, OB11G10860, OB03G24270, OB07G19260, OB04G15230, OB01G47270, OB11G14160, OB05G33050, OB03G43180, OB08G18850, OB11G15420, OB12G15460,
OB04G26360, OB02G10940, OB01G40290, OB12G27110, OB03G21390, OB01G50590, OB06G31360, OB06G20410, OB12G16440, OB06G12570, OB01G53530, OB01G48240, OB07G16140, OB06G15380, OB03G45620, OB07G27180, OB01G51410, OB07G32240, OB03G48730, OB06G35300, OB07G22220, EPlOBRG00000001041, OB08G30740, OB05G34740, OB01G14430,
OB10G11970, OB06G27540, OB05G26830, OB04G23920, OB11G22120, OB02G25730, OB06G22820, OB01G31510, OB02G25220, OB01G54080, OB02G27650, OB07G11970, OB07G15450, OB03G20340, OB04G15860, OB11G22670, OB01G17000, OB07G13210, OB01G38640, OB03G26470, OB01G38130, OB11G24490, OB08G14560, OB11G14410, OB11G23420,
OB03G46890, OB08G22700, OB01G40520, OB10G23180, OB01G29860, OB06G25780, OB01G45760, OB09G15570, OB05G12180, OB03G36220, OB03G48560, OB08G17170, OB01G21290, OB03G48140, OB0277G10020, OB02G15080, OB04G11380, OB09G26840, OB02G23180, OB01G37220, OB06G10090, OB10G22620, OB01G22080, OB11G13950, OB11G10430,
OB04G15010, OB07G24590, OB03G26530, OB12G16840, OB10G14560, OB08G26760, OB05G11810, OB03G47720, OB04G17310, OB02G15690, OB09G10490, OB11G13880, OB06G24660, OB02G20270, OB05G14610, OB02G43020, OB02G42420, OB02G22900, OB10G12040, OB05G18840, OB08G16690, OB06G25170, OB12G10220, OB02G15670, OB08G19430,
OB05G31980, OB01G11850, OB09G18550, OB06G33600, OB03G22460, OB04G22820, OB05G28870, OB07G13590, OB08G26560, OB06G35200, OB0074G10030, OB06G18350, OB10G18310, OB10G12210, OB08G14600, OB05G27910, OB10G20610, OB08G16830, OB06G24250, OB03G42990, OB03G42400, OB04G23030, OB02G30440, OB11G25720, OB05G12450,
OB05G16380, OB10G23270, OB01G54350, OB03G27160, OB06G11430, OB03G28250, OB11G19310, OB04G22600, OB04G18830, OB0077G10040, OB07G10580, OB02G32620, OB03G30660, OB12G21520, OB11G21370, OB04G37400, OB09G25320, OB03G41460, OB05G10970, OB03G35550, OB04G16020, OB03G21730, OB01G21220, OB03G15230, OB07G20620,
OB12G16410, OB12G19130, OB08G26860, OB07G24150, OB08G10210, OB03G15870, OB01G53420, OB05G12000, OB01G22710, OB12G24450, OB03G37690, OB05G29400, OB03G28370, OB04G31200, OB05G18430, OB11G24600, EPlOBRG00000001833, OB03G47480, OB06G16220, OB07G14000, OB03G42920, OB09G20790, OB02G19760, OB01G28370, OB12G17650,
OB09G24250, OB09G10030, OB01G23390, OB03G35320, OB11G17180, OB07G12990, OB03G41900, OB03G15090, OB04G30950, OB05G10350, OB07G30640, OB02G23040, OB01G18380, OB01G41890, OB06G11820, OB01G38710, OB03G46460, OB03G41950, OB08G23590, OB06G14410, OB09G23090, OB11G27080, OB05G17440, OB06G24830, OB05G23930,
OB09G26250, OB01G52010, OB04G22440, OB09G26770, OB05G28170, OB08G23130, OB09G19680, OB04G35880, OB05G28550, OB11G24820, OB02G21390, OB04G16460, OB01G28050, OB05G34990, OB11G23720, OB10G14880, OB06G14500, OB07G29940, OB02G29330, OB03G32810, OB04G29360, OB01G16360, OB04G12320, OB02G24630, OB02G10130,
OB04G19600, OB01G48370, OB02G37400, OB01G31270, OB06G25040, OB02G25870, OB01G47790, OB08G27050, OB03G20950, OB07G29070, OB07G25150, OB03G18520, OB05G31460, OB01G19320, OB11G21760, OB06G28380, OB01G21380, OB04G27730, OB09G26880, OB03G33980, OB04G31150, OB11G12870, OB03G36790, OB01G54100, OB01G54300,
OB01G49790, OB03G42900, OB12G14010, OB06G31630, OB03G48740, OB04G30280, OB02G12580, OB06G22040, OB01G27510, OB12G20800, OB12G25650, OB05G25010, OB03G11640, OB08G30040, OB07G12600, OB03G16280, OB03G17120, OB09G24670, OB08G21580, OB11G20630, OB01G20320, OB05G19020, OB04G17810, OB04G19510, OB03G43790,
OB03G26730, OB05G19530, OB11G17580, OB06G11370, OB08G17640, OB03G34280, OB02G10890, OB09G12550, OB05G35610, OB10G11410, OB10G21540, OB01G44870, OB10G17070, OB07G29920, OB01G49330, OB12G23590, OB07G13600, OB02G32320, OB11G26860, OB03G36440, OB08G24330, OB02G27780, OB07G19010, OB04G15450, OB02G19150,
OB10G11680, OB07G18680, OB09G15530, OB08G20980, OB11G21880, OB12G10610, OB07G10030, OB09G16500, OB11G17690, OB04G31930, OB01G51690, EPlOBRG00000000555, OB10G17490, OB08G18290, OB01G15480, OB09G14880, OB05G10380, OB08G20640, OB03G28300, OB06G34620, OB09G10980, OB11G25670, OB02G34280, OB12G24530, OB06G23070,
OB10G16710, OB08G30140, OB05G12010, OB01G26220, OB08G20170, OB08G16740, OB12G11320, OB11G26000, OB06G12860, OB03G38020, OB09G11720, OB01G15150, OB02G23570, OB02G28160, OB05G10700, OB02G22120, OB03G32950, OB06G31760, OB07G12460, OB09G27060, OB08G28700, OB03G40690, OB03G47810, OB04G32210, OB07G28310,
OB07G21440, OB07G11820, OB08G16670, OB05G22520, OB03G37190, OB07G26160, OB06G10270, OB05G12320, OB12G22670, OB01G31330, OB02G25570, OB04G16560, OB07G20020, OB07G27850, OB04G32330, OB04G34260, OB02G16140, OB01G48540, OB07G33020, OB01G18360, OB12G22110, OB03G14550, OB05G34130, OB04G30760, OB06G32170,
OB07G10300, OB06G31100, OB01G22070, OB08G26160, OB02G25410, OB08G25710, OB12G13960, OB01G21950, OB08G25020, OB01G16970, OB02G40780, EPlOBRG00000000198, OB02G29720, OB06G20820, OB08G25120, OB02G12660, OB03G35440, OB07G20550, OB04G30970, OB03G48170, OB05G33740, OB0325G10010, OB12G23370, OB08G27720, OB05G11440,
EPlOBRG00000000955, OB01G53750, OB03G28380, OB01G13640, OB01G11020, OB01G12550, OB01G28040, OB01G34980, OB12G22520, OB0097G10050, OB02G44840, OB08G22730, OB02G28370, OB02G32430, OB08G17130, OB05G29770, OB03G37370, OB05G11340, OB08G23260, OB06G32630, OB02G44450, OB02G18610, OB10G23940, OB01G37790, OB06G15500,
OB12G17550, OB03G24050, OB11G22000, OB0038G10050, OB02G42820, OB03G13930, OB01G40500, OB06G14390, OB03G15510, OB03G47040, OB03G29670, OB09G18640, OB08G12420, OB12G15670, OB04G10700, OB04G37710, OB04G28320, OB03G30740, OB07G26400, OB07G20790, OB09G19890, OB01G44280, OB01G47440, OB01G35060, OB02G24140,
OB08G12230, OB04G37270, OB12G23360, OB06G25030, OB02G44890, B12, OB01G36550, OB05G24070, OB02G36240, OB11G11490, OB01G23630, OB04G17040, OB01G21420, OB0317G10010, OB06G22290, OB03G48460, OB02G36390, OB09G26570, OB09G22080, OB06G10910, OB03G43470, OB09G11670, OB05G19960, OB09G21050, OB11G21740,
OB11G12100, OB05G19950, EPlOBRG00000002013, OB10G17390, OB10G19000, OB07G21730, OB04G24360, OB11G26360, OB06G17810, OB04G35940, OB12G19670, OB01G48830, OB0263G10010, OB02G39630, OB10G12200, OB08G21120, OB10G17130, OB03G19540, OB09G15260, OB08G25650, OB08G10150, OB02G37420, OB04G21400, OB09G16240, OB12G10580,
OB01G17500, OB03G22670, OB10G16760, OB06G33700, OB03G34320, OB03G26600, OB10G16200, OB07G22740, OB04G13360, OB01G54880, OB0113G10020, OB08G18430, OB11G18790, OB01G18350, OB11G26950, OB04G33570, EPlOBRG00000001084, OB03G40710, OB06G24210, OB07G21620, EPlOBRG00000000448, OB02G29270, OB03G41260, OB02G28420, OB07G13850,
OB10G15970, OB06G14880, OB03G11090, OB08G22050, OB01G50990, OB01G15210, OB11G16940, OB05G11170, OB04G28600, OB01G45970, OB05G10410, OB07G10560, OB09G23480, OB08G25150, OB06G28970, OB05G11570, OB03G34870, OB02G32560, OB06G10750, OB11G19470, OB04G10060, OB11G22980, OB12G15280, OB10G13820, OB10G16700,
OB11G17230, OB03G20180, OB10G23470, OB01G11620, OB10G15150, OB04G15850, OB03G26650, OB01G10210, OB10G19640, OB05G35140, OB01G53860, OB06G21340, OB06G30310, OB05G24490, OB06G13190, OB06G35910, OB05G20640, OB02G25540, OB08G17280, OB09G15460, OB11G23170, OB05G21500, OB04G37340, OB04G12970, OB02G32750,
OB10G24370, OB02G35190, OB05G33490, OB12G17480, OB01G31110, OB01G21960, OB01G43500, OB10G18700, OB05G18230, EPlOBRG00000000977, EPlOBRG00000001256, OB04G16980, OB07G13080, OB02G10590, OB05G18810, OB07G13500, OB02G29200, OB07G13700, OB03G40080, OB05G28400, OB05G33820, OB05G33690, OB10G27110, OB01G30290, OB01G13560,
OB01G17940, OB06G24060, OB03G10590, OB01G13010, OB01G35990, OB02G14230, OB10G20800, OB09G18450, OB04G20370, OB08G19410, OB0325G10020, OB07G19770, OB06G28530, OB06G25820, OB10G21670, OB05G15050, OB07G22900, OB01G20910, OB10G19480, OB0135G10010, OB08G21160, OB05G20430, OB08G20890, OB0037G10470, OB01G18830,
OB07G24030, OB05G24900, OB0212G10020, OB08G25090, OB01G41720, OB08G14830, OB01G34090, OB01G38050, EPlOBRG00000000474, OB10G12640, OB09G24860, OB05G23650, OB11G25560, OB02G32680, OB08G15030, OB01G25140, OB06G22220, OB11G11940, OB11G16840, OB05G10750, OB06G25510, OB03G44170, OB09G19130, OB12G16370, OB09G13280,
OB03G10400, OB04G29130, OB07G26570, OB02G25030, OB05G34100, OB05G17320, OB05G33950, OB02G42560, OB12G19140, OB04G15890, OB03G33520, OB03G21190, OB05G32910, OB01G15140, OB02G44590, OB11G16830, OB12G21680, OB01G26530, OB06G19700, OB10G18520, OB12G14450, OB08G27130, OB10G22130, OB04G23240, OB05G32770,
OB06G24950, OB0046G10040, OB07G31220, OB04G34160, OB02G38820, OB0037G10350, OB02G30280, EPlOBRG00000001043, OB04G13050, OB01G34340, OB04G11030, OB08G27870, OB10G21290, OB10G20440, OB01G48630, OB11G26890, OB07G14240, OB03G10890, OB04G31790, OB05G29670, OB0180G10030, OB08G18550, OB02G45180, OB04G37470, OB02G33100,
OB03G14500, OB09G12450, OB06G18190, OB02G12480, OB08G23520, OB03G27590, OB12G15660, OB07G28080, OB12G24990, OB08G12370, OB07G10790, OB03G19930, OB02G39040, OB01G50680, OB05G27990, OB0093G10020, OB03G14020, OB05G28050, OB02G15280, OB01G37850, OB12G25050, OB01G29980, OB04G19300, OB11G26720, OB04G27210,
OB08G16280, OB01G28980, OB10G13100, OB08G28430, OB11G25470, OB11G27740, OB02G34690, OB12G19030, OB11G20040, OB10G22370, OB05G28750, OB05G31000, OB02G35220, OB01G14970, OB03G19810, OB11G21670, OB0044G10090, OB01G33420, OB11G23580, OB12G17790, OB08G29990, OB03G41540, OB09G19290, OB08G13500, OB02G18520,
OB11G21070, OB12G24770, OB02G25350, OB02G21960, OB06G25500, OB01G11960, OB03G36990, OB07G16160, OB03G39880, OB04G21790, OB10G14380, OB10G21940, OB01G31140, OB12G15150, OB07G32820, OB02G15750, OB04G33660, OB02G22240, OB06G16540, OB07G22910, OB02G12220, OB07G13260, OB07G10160, OB03G19820, OB02G29930,
EPlOBRG00000001086, OB10G24530, OB06G28960, OB11G16920, OB01G28870, OB03G28730, OB04G11780, OB04G26450, OB05G25020, OB06G29840, OB03G23440, OB05G23600, OB10G15860, OB04G15600, OB02G20260, OB0116G10010, OB07G14530, OB03G23920, OB07G22140, OB05G21320, OB12G20860, OB12G21150, OB06G23440, OB02G33090, OB11G27800,
OB11G16680, OB12G19610, OB02G19330, OB01G44450, OB02G16690, OB02G28760, OB11G14330, OB08G30290, OB07G17020, OB04G18260, OB04G21270, OB01G37610, OB02G34450, OB03G33070, OB01G37500, OB11G14780, OB08G15080, OB05G34240, OB01G31030, OB09G20810, OB01G11600, OB10G15540, OB04G13110, OB05G24520, OB01G43350,
OB05G29020, OB01G39610, OB05G12860, OB03G37410, OB05G19210, OB05G31340, OB07G30760, OB11G18670, OB02G34250, OB06G13600, OB10G26520, OB08G10670, OB04G26980, OB05G28360, OB06G29410, OB01G52750, OB05G27210, OB04G22760, OB02G21560, OB09G12770, OB05G24210, OB04G30780, OB04G30110, OB07G31090, OB01G17090,
OB01G54970, OB03G16160, OB01G44750, OB11G18630, OB07G22010, OB03G35680, OB11G12530, OB03G41350, OB09G17080, OB06G10330, OB08G13100, OB11G20270, OB12G26010, OB02G30800, OB02G20670, OB07G27560, OB02G11380, OB05G12880, OB01G10190, OB05G21090, OB09G23420, OB09G10510, OB06G28180, OB01G30400, OB06G31880,
OB12G20250, OB04G15330, OB03G39860, OB03G36050, OB10G15680, OB08G12360, OB03G12310, OB03G48820, OB05G15630, OB01G53310, OB07G31130, OB08G11800, OB04G36480, OB08G12080, OB08G19230, OB07G23580, OB09G12430, OB06G27410, OB11G14130, OB11G27160, OB01G50390, OB02G28120, OB11G17920, OB08G12920, OB11G25680,
OB10G18010, OB06G34140, OB12G18840, OB06G26420, OB08G13070, OB09G25610, OB05G34090, OB12G26630, OB04G27900, OB03G28100, OB05G15590, OB11G21840, OB04G28800, OB09G21570, OB03G44790, OB04G16210, OB12G10190, OB02G16380, OB02G28560, OB01G47700, OB01G50530, OB04G37490, OB09G21300, OB07G17730, OB07G18780,
OB11G10290, OB02G14640, OB02G16450, OB06G24940, OB03G17040, OB01G54910, OB04G10720, OB01G17120, OB02G17550, OB03G30110, OB03G24860, OB02G10840, OB07G21330, OB11G17870, OB01G45780, OB01G54390, OB01G50650, OB03G35920, OB05G33990, OB09G27290, OB06G26070, OB11G19900, OB03G16960, OB0047G10120, OB06G29400,
OB05G31680, OB07G28910, OB08G28940, OB01G19630, OB0349G10010, OB09G25960, OB01G13930, OB05G28420, OB03G26570, OB10G11780, EPlOBRG00000000471, OB02G38700, OB08G18520, OB06G13030, OB07G25400, OB01G14700, OB01G13790, OB08G19280, OB02G21650, OB10G22380, OB04G29950, OB07G16510, OB11G10400, EPlOBRG00000001218, OB01G39720,
OB01G42230, OB06G20010, OB06G20330, OB11G11340, OB02G27020, OB01G47830, OB01G34290, EPlOBRG00000001460, OB02G26810, OB10G21270, OB01G52140, OB10G19570, OB12G17410, OB01G30750, OB02G31130, OB03G24060, OB01G50460, OB04G16010, OB02G39080, OB03G22470, OB12G23130, OB07G28090, OB05G23390, OB05G31240, OB07G11430,
OB03G35030, OB02G17980, OB11G16720, OB08G25770, OB05G20760, OB06G27680, OB02G45350, OB01G32130, OB05G17720, OB06G13780, OB01G51400, OB07G20720, OB05G20800, OB02G18560, OB08G10830, OB01G30630, OB01G40390, OB03G42930, OB05G31540, OB02G41410, EPlOBRG00000000434, OB03G30300, OB11G24460, OB02G13140, OB10G23830,
OB03G35950, OB02G22230, OB03G23870, OB11G24960, OB11G14890, OB01G37950, OB12G24970, OB07G16190, OB06G16060, OB07G12510, OB03G48900, OB05G20490, OB06G11760, OB02G30540, OB10G11990, OB07G27200, OB01G10860, OB08G22430, OB02G24710, OB02G31630, OB05G10390, OB01G37570, OB07G19960, OB08G27370, OB07G20760,
OB05G31040, OB04G13380, OB05G32390, OB12G10160, OB05G18970, OB02G13550, OB01G15570, OB07G23460, OB03G42130, OB01G29160, OB09G21680, OB03G42590, OB09G13070, OB09G24420, OB05G15570, OB09G18630, EPlOBRG00000001491, OB11G16280, OB06G15520, OB05G29810, OB05G19790, OB06G18210, OB07G23010, OB06G16710, OB02G12500,
OB02G21160, OB08G12540, OB06G21250, OB02G22300, OB08G23340, OB03G22810, OB07G23150, OB12G14380, OB11G24330, OB01G48980, EPlOBRG00000001430, OB09G17780, OB05G25780, OB03G29450, OB10G12540, OB01G24020, OB09G14690, OB09G18560, OB03G46520, OB02G27610, OB09G20090, OB04G13410, OB03G33580, OB08G23560, OB01G29420,
OB12G26910, OB02G29120, OB11G10370, OB04G34760, OB01G18650, OB05G12310, OB08G17930, OB03G10040, OB11G18420, OB09G11450, OB08G18990, OB02G11730, OB01G34280, OB07G14820, OB08G27810, OB04G20670, OB03G12610, OB08G27040, OB02G25680, OB07G20860, OB02G15890, OB11G11820, OB02G30470, OB04G21800, OB07G20050,
OB07G28380, OB01G49950, OB05G27950, OB09G17220, OB07G27770, OB08G20960, OB01G43360, OB12G16710, OB10G22980, OB10G21920, OB09G15640, OB04G30450, OB05G18700, OB01G19280, OB01G51880, OB0077G10050, OB02G11440, OB01G10320, OB0057G10030, OB05G33670, OB07G29340, OB01G22290, OB04G29630, OB06G25410, OB12G24000,
OB01G31700, OB01G51870, OB06G24050, OB09G16770, OB01G20850, OB01G36690, OB10G22080, OB10G22100, OB07G15870, OB06G11260, OB0118G10030, OB05G10710, OB11G13580, OB03G43050, OB0245G10010, OB11G24670, OB0103G10030, OB02G18490, OB07G13060, OB09G11590, OB10G24680, OB04G37020, OB10G21080, OB03G30390, EPlOBRG00000001465,
OB09G16050, OB08G28860, OB05G28340, OB08G15330, OB07G11780, OB10G13930, OB03G41820, OB08G20160, OB07G31310, OB04G37240, OB01G16770, OB01G52540, OB07G11350, OB03G41130, OB01G23320, OB01G25920, OB08G13810, OB04G22470, OB06G31070, OB05G25890, OB11G15040, OB07G15310, OB04G13510, OB03G41040, OB05G23630,
OB12G13100, OB04G19560, OB07G14750, OB10G21010, OB01G54470, OB03G40920, OB02G35330, OB01G22680, OB06G12660, OB05G10860, OB01G29500, OB03G15160, OB02G19370, OB05G25270, OB04G11210, OB12G24930, OB04G26640, OB02G16640, OB01G54870, OB05G31580, OB01G23810, OB08G14150, OB09G24520, OB06G16840, OB04G27740,
OB06G29310, OB04G10380, OB01G19000, OB11G15580, OB01G34670, OB01G37980, OB12G23560, OB12G20880, OB06G34950, OB07G13440, OB04G36340, OB07G15530, OB07G10060, OB02G40230, OB02G35440, OB08G26280, OB08G11220, OB05G20120, OB10G19750, OB02G21540, OB11G25490, OB05G10910, OB03G29250, OB05G19060, OB01G22540,
OB01G20510, OB04G37150, OB03G27640, OB10G16150, OB05G31350, OB07G21800, EPlOBRG00000001205, OB05G13720, OB11G24700, OB01G51780, OB07G28120, OB08G28900, OB07G23960, OB03G44120, OB04G31080, OB08G28970, OB09G19280, OB10G17720, OB02G24520, OB10G19620, OB02G14580, OB05G10870, OB05G12250, OB02G26910, OB05G32940,
OB02G37660, OB01G32510, OB07G12590, OB05G33250, OB12G15380, OB10G21140, OB10G20540, OB03G34750, OB01G17910, OB06G14870, OB09G18830, OB08G16200, OB07G28950, OB02G32040, OB03G48580, OB05G12950, OB11G22510, OB03G24330, OB02G26630, OB01G45160, OB11G14460, OB10G12860, OB03G29640, OB12G16280, OB07G29170,
OB02G15060, OB11G21750, OB09G10950, OB02G41760, OB06G29870, OB10G21330, OB04G30170, OB03G35670, OB01G29790, OB03G17350, OB03G38860, OB11G18310, OB06G32940, OB03G36970, OB12G24030, OB0297G10010, OB01G15920, OB09G25380, OB01G51380, OB10G10970, OB05G20660, OB01G37370, OB10G23440, OB07G31340, OB02G20900,
OB03G18160, OB10G19460, OB02G17870, OB04G24380, OB06G13540, OB10G23400, OB01G26160, OB12G24630, OB05G14280, OB01G27180, OB03G22980, OB02G10730, OB03G17980, OB03G21880, OB06G13160, OB03G32280, OB01G32740, OB03G29440, OB03G35530, OB01G52570, OB07G13240, OB12G13670, OB10G23930, OB07G28320, OB01G21470,
OB10G12320, OB06G19100, OB01G28310, OB02G27880, OB02G22550, OB05G21690, OB06G30300, OB05G12330, OB01G51340, OB03G12510, OB02G42310, OB02G31290, OB01G19730, OB06G32550, OB01G10590, OB09G12630, OB10G12780, OB08G26320, OB07G27030, OB06G16850, OB09G22540, OB09G22650, OB03G47660, OB05G31060, OB01G38750,
OB07G16400, OB02G42930, OB01G43400, OB12G14870, OB01G19030, OB04G25320, OB02G27330, OB08G26750, OB04G16220, OB01G12120, OB03G34060, OB05G22120, OB03G46040, OB01G44090, OB08G21940, EPlOBRG00000001636, OB07G28070, OB10G12270, OB07G17940, OB06G18920, OB01G29750, OB01G45120, OB10G21830, OB02G25120, OB10G26000,
OB11G13280, OB08G27160, OB0320G10010, OB08G30420, OB05G30910, OB01G33830, OB07G16880, OB11G17160, OB02G30110, OB06G21620, OB03G30730, OB02G34330, OB11G19550, OB04G14780, OB07G20780, OB11G20650, OB10G20740, OB03G47570, OB02G14720, OB07G10430, OB04G16190, OB03G24910, OB01G10020, OB06G11770, OB10G21280,
OB04G37410, OB07G14440, OB06G24960, OB04G19500, OB08G10700, OB06G29820, OB10G22280, OB08G13590, OB11G21170, OB02G31930, OB07G31970, OB06G10870, OB04G20630, OB0043G10060, OB0046G10010, OB05G18550, OB08G26850, OB04G27850, OB10G19940, OB01G37420, OB03G41790, OB01G23760, OB05G26030, OB05G19660, OB03G37920,
OB03G42100, OB03G48080, EPlOBRG00000001372, OB09G18520, OB06G29660, OB03G17010, OB01G23420, OB12G26160, OB09G15440, OB12G18160, OB03G38760, OB07G27330, OB06G26490, OB01G54310, OB04G36090, OB09G20910, OB04G36670, OB02G27910, OB02G19410, OB07G17620, OB01G52100, OB07G29780, OB09G22780, OB08G12090, OB08G22110,
OB01G10420, OB01G38490, OB04G37570, OB02G33720, OB08G23760, OB11G18060, OB07G29670, OB09G16600, OB01G18050, OB08G24140, OB02G33700, OB12G11330, OB12G15780, OB03G44410, OB12G10110, OB02G37130, OB10G23320, OB05G16960, OB09G15890, OB12G13080, OB07G19150, OB02G30430, OB01G18500, OB10G26470, OB03G38160,
OB02G28390, OB05G25220, OB01G31740, OB02G35240, OB06G33760, OB10G13750, OB11G19690, OB01G33690, OB02G45540, OB01G49940, OB06G13510, OB06G10590, OB08G28100, OB05G34190, OB06G19260, OB04G37880, OB03G18270, OB09G11940, OB02G26320, OB10G11370, OB05G24530, OB04G22150, OB0068G10020, OB06G23690, OB02G24190,
OB11G15150, OB07G16800, OB05G19050, OB05G15040, OB10G25770, OB06G20440, OB01G15880, OB02G37810, OB11G25700, OB01G38480, OB11G12150, OB07G19950, OB06G12930, OB01G47140, OB11G20870, OB10G22480, OB07G28900, OB02G30550, OB01G25200, OB04G34390, OB09G21360, OB12G26360, OB12G17680, OB03G27210, OB03G22420,
OB03G18600, OB07G31440, OB09G25860, OB06G10650, OB12G24330, OB02G44860, OB06G13460, OB0131G10030, OB02G30640, OB10G24040, OB01G37290, OB06G28000, OB03G38950, OB01G38610, OB12G23030, OB02G32540, OB06G18120, OB02G35670, OB04G26540, OB02G42610, OB11G15480, OB04G16590, OB02G18960, OB01G23110, OB03G36530,
EPlOBRG00000000519, OB01G36280, OB03G23660, OB08G30610, OB06G33270, OB08G17910, OB04G37450, OB08G16710, OB02G15610, OB04G37560, OB02G44910, OB01G22420, OB03G16990, OB11G22590, OB04G37210, OB05G20680, OB09G17090, OB08G12820, OB03G20150, OB07G23650, OB02G18860, OB10G16930, OB03G38770, OB01G26180, OB03G13470,
OB11G14970, OB03G30790, OB05G33040, OB04G34680, OB11G12890, OB02G18510, OB06G22450, OB08G21220, OB01G36330, OB03G31980, OB01G52510, OB03G44190, OB06G11130, OB04G11450, OB03G14160, OB08G28750, OB12G10520, OB07G25370, OB01G17530, OB0131G10040, OB08G11420, OB02G45240, OB09G20370, OB02G15330, OB11G12130,
OB07G29310, OB10G20450, OB04G13010, OB10G16070, OB04G33630, OB02G34880, OB01G25760, OB11G19290, OB06G12300, OB11G23710, OB04G18820, OB07G24220, OB08G27530, OB09G13250, OB04G25740, OB06G30040, OB12G14080, OB12G17690, OB02G41260, OB03G38420, OB08G17420, OB07G21980, OB02G41060, OB02G42100, OB01G13020,
OB01G23740, OB02G14540, OB11G19220, OB01G21710, OB10G16820, OB10G10830, OB07G31990, OB04G12230, OB01G30320, OB01G50310, OB01G20350, OB04G36240, OB08G14780, OB05G22510, OB07G15240, OB03G20190, OB01G50120, OB01G34890, OB04G27070, OB02G15340, OB11G10970, OB06G35460, OB04G14470, EPlOBRG00000001730, OB06G22250,
OB03G14640, OB01G14620, OB02G25900, OB03G13850, OB07G11250, OB10G15460, OB07G23560, OB11G10580, EPlOBRG00000001354, OB07G29260, OB04G30860, OB05G33270, OB08G18180, OB08G17190, OB06G31220, OB03G21010, OB08G17750, OB02G15550, OB03G37090, OB07G29290, OB01G51110, OB12G18910, OB09G26270, OB03G11330, OB06G34230,
OB07G17580, OB03G29650, OB08G17880, OB02G10500, OB10G17170, OB01G16210, OB07G10260, OB11G28250, OB01G47720, OB07G20770, OB12G17580, OB07G12880, OB06G17740, OB08G27980, OB10G20270, OB10G24590, OB03G44800, OB03G43850, OB01G12990, OB05G14270, OB04G27820, OB08G23890, OB07G16540, OB01G16620, OB01G39080,
OB01G20920, OB01G12000, OB07G12750, OB01G36650, OB12G18770, OB07G21160, OB10G16220, OB02G19900, OB10G20920, OB05G29610, OB03G31550, OB09G16310, OB06G21740, OB06G27470, OB12G18030, OB01G47810, OB01G54640, OB03G11630, OB07G23240, OB10G24540, OB08G28760, OB03G18580, OB0093G10070, OB06G14630, OB03G18750,
OB12G23100, OB09G22340, OB06G26250, OB07G13920, OB01G21320, OB01G41400, OB10G22210, OB02G14760, OB03G28440, OB06G33580, OB06G19870, OB05G17520, OB12G21950, OB03G35200, OB06G16560, OB03G23280, OB01G43760, OB02G36230, PFK, OB06G27670, OB03G34890, OB05G16970, OB03G47910, OB01G26640, OB09G22490

Regulon: OB04G26560 targets
